Organism: Xenopus tropicalis

Inferred computationally, by protein orthology, from the curated human pathway; names of forms and residue numbers follow that pathway's proteins.

Steps:

Step 1: Autophosphorylation of LYN kinase
Inputs: LYN [plasma membrane] + ATP [cytosol]
Outputs: ADP [cytosol] + p-Y397-LYN (lyn) [plasma membrane]
Catalysed by: LYN [plasma membrane], protein tyrosine kinase activity (EC 2.7.10.2)
Where:
  p-Y397-LYN (lyn): with O4'-phospho-L-tyrosine at 397
Evidence (PubMed): 9477973

Participating genes (sub-pathways included) (42): bcl10, btk, chuk, fos, gab2, grap2, grb2, ikbkb, ikbkg, itk, jun, lcp2, lyn, malt1, map2k4, map3k1, map3k7, mapk1, mapk10, mapk8, nfatc2, nfatc3, pak1, pak2, pdpk1, pik3ca, pik3cb, pik3r1, pik3r2, plcg1, plcg2, ppp3ca, ppp3cc, ppp3r1, sos1, tab1, tab2, tab3, tec, traf6, vav1, vav3

These steps make up the pathway: Fc epsilon receptor (FCERI) signaling
Reactome R-XTR-2454202; GO: Fc-epsilon receptor signaling pathway (GO:0038095)

Parent pathway: Innate Immune System
Sub-pathways:
- FCERI mediated MAPK activation
- Role of LAT2/NTAL/LAB on calcium mobilization
- FCERI mediated Ca+2 mobilization
- FCERI mediated NF-kB activation

Evidence (PubMed): 9354811, 15099567, 21799019, 11449275, 14630197, 22112783